# Lipid metabolism > glycerolipid biosynthesis > phosphatidylethanolamine > mitochondrial phosphatidylserine decarboxylation pathway > membrane juxtaposition-dependent route > MICOS complex

Organism: Daucus carota
Source: MapMan bin assignment (PLAZA 5.0)

Lipid metabolism > glycerolipid biosynthesis > phosphatidylethanolamine > mitochondrial phosphatidylserine decarboxylation pathway > membrane juxtaposition-dependent route > MICOS complex > component Mic60 (1):
- DCAR_001020

Lipid metabolism > glycerolipid biosynthesis > phosphatidylethanolamine > mitochondrial phosphatidylserine decarboxylation pathway > membrane juxtaposition-dependent route > MICOS complex > component Mic10 (2):
- DCAR_014081
- DCAR_017443

Lipid metabolism > glycerolipid biosynthesis > phosphatidylethanolamine > mitochondrial phosphatidylserine decarboxylation pathway > membrane juxtaposition-dependent route > MICOS complex > component DGS1 (1):
DCAR_023860

Identifier: 5.2.4.3.2.1
Parent bin: Lipid metabolism > glycerolipid biosynthesis > phosphatidylethanolamine > mitochondrial phosphatidylserine decarboxylation pathway > membrane juxtaposition-dependent route
Child terms with annotated genes: Lipid metabolism > glycerolipid biosynthesis > phosphatidylethanolamine > mitochondrial phosphatidylserine decarboxylation pathway > membrane juxtaposition-dependent route > MICOS complex > component Mic60 (1); Lipid metabolism > glycerolipid biosynthesis > phosphatidylethanolamine > mitochondrial phosphatidylserine decarboxylation pathway > membrane juxtaposition-dependent route > MICOS complex > component Mic10 (2); Lipid metabolism > glycerolipid biosynthesis > phosphatidylethanolamine > mitochondrial phosphatidylserine decarboxylation pathway > membrane juxtaposition-dependent route > MICOS complex > component DGS1 (1)
